CTP biosynthesis via salvage pathway in Temnothorax longispinosus

Class: Pyrimidine metabolism. Proteins placed by automatic annotation (unreviewed entries).

Sub-pathway: CTP from cytidine
Step 1 of 3: uridine/cytidine kinase (EC 2.7.1.48). Genes: DBV15_08686 (A0A4S2KMI8)
  uridine + ATP = UMP + ADP + H(+) [RHEA:16825]
  cytidine + ATP = CMP + ADP + H(+) [RHEA:24674]
Step 1 of 3: uridine/cytidine kinase (EC 2.7.1.48). Genes: DBV15_08450 (A0A4S2JQM4)
  cytidine + ATP = CMP + ADP + H(+) [RHEA:24674]
  uridine + ATP = UMP + ADP + H(+) [RHEA:16825]
